One subsystem of EMBL GEMs Haematomicrobium sanguinis DSM 21259, a genome-scale metabolic model of Haematomicrobium sanguinis DSM 21259: 15 reactions and 13 genes.
The model file names no subsystems; reactions are grouped by the subsystem or pathway that their identifiers have in BiGG, VMH, KEGG or MetaCyc, so a group may be only a fragment of its pathway.

- Acetyl-CoA + L-Homoserine ⇌ CoA + O Acetyl L homoserine in the cytosol. Homoserine O trans acetylase (EC 2.3.1.31), encoded by WP_026529867.1.
- L-Cysteine + O Acetyl L homoserine → Acetate + L-Cystathionine + H+ in the cytosol. Metb1 (EC 2.5.1.48), no gene assigned.
- L-Cystathionine + H2O → L-Homocysteine + Ammonium + Pyruvate in the cytosol. Cystathionine b-lyase (EC 4.4.1.8), encoded by WP_051620062.1.
- S-Adenosyl-L-homocysteine + H2O ⇌ Adenosine + L-Homocysteine in the cytosol. Adenosylhomocysteinase (EC 3.3.1.1), encoded by WP_026529793.1.
- L-Homocysteine + L-Serine → L-Cystathionine + H2O in the cytosol. Cystathionine beta synthase (EC 4.2.1.22), encoded by WP_026529388.1.
- S-Adenosyl-L-methionine + L-Homocysteine → S-Adenosyl-L-homocysteine + H+ + L-Methionine in the cytosol. Homocysteine S-methyltransferase (EC 2.1.1.10), encoded by WP_051619942.1.
- S-Adenosyl-L-methionine + Cytosine ⇌ S-Adenosyl-L-homocysteine + H+ + 5-Methylcytosine in the cytosol. Cytosine 5 methyltransferase (EC 2.1.1.37), no gene assigned.
- ATP + H2O + L-Methionine → S-Adenosyl-L-methionine + Phosphate + Diphosphate in the cytosol. Methionine adenosyltransferase (EC 2.5.1.6), encoded by WP_026531181.1.
- Hydrogen peroxide + L-Methionine → H2O + L-Methionine Sulfoxide in the cytosol. Methionine oxidation (spontaneous), spontaneous (no gene).
- L-Methionine Sulfoxide + Reduced thioredoxin → H2O + L-Methionine + Oxidized thioredoxin in the cytosol. L-methionine-S-oxide reductase (EC 1.8.4.14), encoded by WP_026530810.1 or (WP_026529402.1 and WP_026530810.1) or (WP_026529640.1 and WP_026530810.1) or (WP_026530102.1 and WP_026530810.1).
- Hydrogen peroxide + L-Methionine → H2O + L-methionine-R-sulfoxide in the cytosol. Methionine oxidation 2 (spontaneous), spontaneous (no gene).
- L-methionine-R-sulfoxide + Reduced thioredoxin → H2O + L-Methionine + Oxidized thioredoxin in the cytosol. L-methionine-R-sulfoxide reductase (EC 1.8.4.14), encoded by WP_026530485.1 or WP_026530810.1.
- L-Homoserine + Succinyl-CoA → CoA + O-Succinyl-L-homoserine in the cytosol. Homoserine O-succinyltransferase (EC 2.3.1.46), no gene assigned.
- L-Cysteine + O-Succinyl-L-homoserine → L-Cystathionine + H+ + Succinate in the cytosol. O-succinylhomoserine lyase (L-cysteine) (EC 2.5.1.48), encoded by WP_026529387.1 and WP_084156860.1.
- H2O + O-Succinyl-L-homoserine → 2-Oxobutanoate + H+ + Ammonium + Succinate in the cytosol. O succinylhomoserine lyase  elimination   reversible (EC 4.2.99.9), encoded by WP_026529387.1 and WP_084156860.1.

Genes: WP_026529793.1, WP_051620062.1, WP_026529388.1, WP_051619942.1, WP_026529867.1, WP_026531181.1, WP_026530810.1, WP_026529402.1, WP_026529640.1, WP_026530102.1, WP_026530485.1, WP_026529387.1, WP_084156860.1

Subsystem: Methionine Metabolism